Protein biosynthesis > ribosome biogenesis > large ribosomal subunit (LSU) > LSU proteome > component RPL31
Oropetium thomaeum, MapMan bin assignment (PLAZA 5.0)

Identifier: 17.1.2.1.32
Parent bin: Protein biosynthesis > ribosome biogenesis > large ribosomal subunit (LSU) > LSU proteome

Genes assigned to this bin (3):
- Ot_Chr2_g23510
- Ot_Chr2_gn32395
- Ot_Chr9_gn39402
